Pathway: Biosynthesis of unsaturated fatty acids - Numida meleagris (helmeted guineafowl)
KEGG pathway nmel01040
Organism: Numida meleagris (helmeted guineafowl) (Eukaryotes > Animals > Birds > Galliformes)
Projected from a reference pathway through KEGG orthologs, so not all of it need apply to this organism.
Class: Metabolism > Lipid metabolism

## beta-Oxidation, peroxisome, VLCFA (module M00861, complete in this genome)
1) (6Z,9Z,12Z,15Z,18Z,21Z)-Tetracosahexaenoyl-CoA => (2E,6Z,9Z,12Z,15Z,18Z,21Z)-Tetracosaheptaenoyl-CoA. (6Z,9Z,12Z,15Z,18Z,21Z)-Tetracosahexaenoyl-CoA + Oxygen <=> (2E,6Z,9Z,12Z,15Z,18Z,21Z)-Tetracosaheptaenoyl-CoA + Hydrogen peroxide (R07934, EC 1.3.3.6). Catalysed by acyl-CoA oxidase: ACOX3 (110398066), ACOX1 (110407463).
2) (2E,6Z,9Z,12Z,15Z,18Z,21Z)-Tetracosaheptaenoyl-CoA => (3R,6Z,9Z,12Z,15Z,18Z,21Z)-3-Hydroxytetracosahexaenoyl-CoA. (3R,6Z,9Z,12Z,15Z,18Z,21Z)-3-Hydroxytetracosahexaenoyl-CoA <=> (2E,6Z,9Z,12Z,15Z,18Z,21Z)-Tetracosaheptaenoyl-CoA + H2O (R07935, EC 4.2.1.119). Catalysed by (3R)-3-hydroxyacyl-CoA dehydrogenase / 3a,7a,12a-trihydroxy-5b-cholest-24-enoyl-CoA hydratase / enoyl-CoA hydratase 2: HSD17B4 (110389447).
3) (3R,6Z,9Z,12Z,15Z,18Z,21Z)-3-Hydroxytetracosahexaenoyl-CoA => (6Z,9Z,12Z,15Z,18Z,21Z)-3-Oxotetracosahexaenoyl-CoA. (3R,6Z,9Z,12Z,15Z,18Z,21Z)-3-Hydroxytetracosahexaenoyl-CoA + NAD+ <=> (6Z,9Z,12Z,15Z,18Z,21Z)-3-Oxotetracosahexaenoyl-CoA + NADH + H+ (R07936, EC 1.1.1.-). Catalysed by (3R)-3-hydroxyacyl-CoA dehydrogenase / 3a,7a,12a-trihydroxy-5b-cholest-24-enoyl-CoA hydratase / enoyl-CoA hydratase 2: HSD17B4.
4) (6Z,9Z,12Z,15Z,18Z,21Z)-3-Oxotetracosahexaenoyl-CoA => (4Z,7Z,10Z,13Z,16Z,19Z)-Docosahexaenoyl-CoA. (4Z,7Z,10Z,13Z,16Z,19Z)-Docosahexaenoyl-CoA + Acetyl-CoA <=> CoA + (6Z,9Z,12Z,15Z,18Z,21Z)-3-Oxotetracosahexaenoyl-CoA (R07937, EC 2.3.1.16, 2.3.1.176). Catalysed by acetyl-CoA acyltransferase 1: ACAA1 (110394676); sterol carrier protein 2: SCP2 (110402526).
5) New starting compound: (6Z,9Z,12Z,15Z,18Z)-Tetracosapentaenoyl-CoA => (2E,6Z,9Z,12Z,15Z,18Z)-Tetracosahexaenoyl-CoA. (6Z,9Z,12Z,15Z,18Z)-Tetracosapentaenoyl-CoA + Oxygen <=> (2E,6Z,9Z,12Z,15Z,18Z)-Tetracosahexaenoyl-CoA + Hydrogen peroxide (R07950, EC 1.3.3.6). Catalysed by acyl-CoA oxidase: ACOX3, ACOX1.
6) (2E,6Z,9Z,12Z,15Z,18Z)-Tetracosahexaenoyl-CoA => (3R,6Z,9Z,12Z,15Z,18Z)-3-Hydroxytetracosapentaenoyl-CoA. (3R,6Z,9Z,12Z,15Z,18Z)-3-Hydroxytetracosapentaenoyl-CoA <=> (2E,6Z,9Z,12Z,15Z,18Z)-Tetracosahexaenoyl-CoA + H2O (R07951, EC 4.2.1.119). Catalysed by (3R)-3-hydroxyacyl-CoA dehydrogenase / 3a,7a,12a-trihydroxy-5b-cholest-24-enoyl-CoA hydratase / enoyl-CoA hydratase 2: HSD17B4.
7) (3R,6Z,9Z,12Z,15Z,18Z)-3-Hydroxytetracosapentaenoyl-CoA => (6Z,9Z,12Z,15Z,18Z)-3-Oxotetracosapentaenoyl-CoA. (3R,6Z,9Z,12Z,15Z,18Z)-3-Hydroxytetracosapentaenoyl-CoA + NAD+ <=> (6Z,9Z,12Z,15Z,18Z)-3-Oxotetracosapentaenoyl-CoA + NADH + H+ (R07952, EC 1.1.1.-). Catalysed by (3R)-3-hydroxyacyl-CoA dehydrogenase / 3a,7a,12a-trihydroxy-5b-cholest-24-enoyl-CoA hydratase / enoyl-CoA hydratase 2: HSD17B4.
8) (6Z,9Z,12Z,15Z,18Z)-3-Oxotetracosapentaenoyl-CoA => (4Z,7Z,10Z,13Z,16Z)-Docosapentaenoyl-CoA. (4Z,7Z,10Z,13Z,16Z)-Docosapentaenoyl-CoA + Acetyl-CoA <=> CoA + (6Z,9Z,12Z,15Z,18Z)-3-Oxotetracosapentaenoyl-CoA (R07953, EC 2.3.1.16, 2.3.1.176). Catalysed by acetyl-CoA acyltransferase 1: ACAA1; sterol carrier protein 2: SCP2.

## Further reactions
  (4Z,7Z,10Z,13Z,16Z,19Z)-Docosahexaenoyl-CoA => (4Z,7Z,10Z,13Z,16Z,19Z)-Docosahexaenoic acid. (4Z,7Z,10Z,13Z,16Z,19Z)-Docosahexaenoyl-CoA + H2O <=> CoA + (4Z,7Z,10Z,13Z,16Z,19Z)-Docosahexaenoic acid (R08180, EC 3.1.2.2). Catalysed by acyl-coenzyme A thioesterase 1/2/4: 110401266, 110401900, 110401901, 110401907.
  Palmitoyl-CoA => Hexadecanoic acid. Palmitoyl-CoA + H2O <=> CoA + Hexadecanoic acid (R01274, EC 3.1.2.2). Catalysed by acyl-coenzyme A thioesterase 1/2/4: 110401266, 110401900, 110401901, 110401907; acyl-coenzyme A thioesterase 7: ACOT7 (110408754).
  Palmitoyl-CoA => 3-Oxostearoyl-CoA + CO2 + CoA. Malonyl-CoA + Palmitoyl-CoA <=> 3-Oxostearoyl-CoA + CoA + CO2 (R07758, EC 2.3.1.199). Catalysed by elongation of very long chain fatty acids protein 6: ELOVL6 (110397832), ELOVL3 (110400096).
  3-Oxostearoyl-CoA + NADPH + H+ => NADP+ + 3-Hydroxyoctadecanoyl-CoA. 3-Oxostearoyl-CoA + NADPH + H+ <=> 3-Hydroxyoctadecanoyl-CoA + NADP+ (R07759, EC 1.1.1.330). Catalysed by 17beta-estradiol 17-dehydrogenase / very-long-chain 3-oxoacyl-CoA reductase: HSD17B12 (110402080).
  3-Hydroxyoctadecanoyl-CoA => (2E)-Octadecenoyl-CoA. 3-Hydroxyoctadecanoyl-CoA <=> (2E)-Octadecenoyl-CoA + H2O (R07760, EC 4.2.1.134). Catalysed by very-long-chain (3R)-3-hydroxyacyl-CoA dehydratase: HACD4 (110390053), HACD1 (110394384), HACD2 (110400605), HACD3 (110404032).
  NADPH + H+ + (2E)-Octadecenoyl-CoA => Stearoyl-CoA. (2E)-Octadecenoyl-CoA + NADPH + H+ <=> Stearoyl-CoA + NADP+ (R07761, EC 1.3.1.93). Catalysed by very-long-chain enoyl-CoA reductase: TECR (110402349).
  Stearoyl-CoA => Oleoyl-CoA. Stearoyl-CoA + 2 Ferrocytochrome b5 + Oxygen + 2 H+ <=> Oleoyl-CoA + 2 Ferricytochrome b5 + 2 H2O (R02222, EC 1.14.19.1). Catalysed by stearoyl-CoA desaturase (Delta-9 desaturase): SCD5 (110399023), SCD (110399975).
  Oleoyl-CoA => (9Z)-Octadecenoic acid. Oleoyl-CoA + H2O <=> CoA + (9Z)-Octadecenoic acid (R08176, EC 3.1.2.2). Catalysed by acyl-coenzyme A thioesterase 1/2/4: 110401266, 110401900, 110401901, 110401907; acyl-coenzyme A thioesterase 7: ACOT7.
  Linoleoyl-CoA => gamma-Linolenoyl-CoA. Linoleoyl-CoA + 2 Ferrocytochrome b5 + Oxygen + 2 H+ <=> gamma-Linolenoyl-CoA + 2 Ferricytochrome b5 + 2 H2O (R03814, EC 1.14.19.3). Catalysed by acyl-CoA 6-desaturase (Delta-6 desaturase): FADS2 (110400735).
  gamma-Linolenoyl-CoA => (6Z,9Z,12Z)-Octadecatrienoic acid. gamma-Linolenoyl-CoA + H2O <=> CoA + (6Z,9Z,12Z)-Octadecatrienoic acid (R08181, EC 3.1.2.2). Catalysed by acyl-coenzyme A thioesterase 1/2/4: 110401266, 110401900, 110401901, 110401907; acyl-coenzyme A thioesterase 7: ACOT7.
  Linoleoyl-CoA => Linoleate. Linoleoyl-CoA + H2O <=> CoA + Linoleate (R08177, EC 3.1.2.2). Catalysed by acyl-coenzyme A thioesterase 1/2/4: 110401266, 110401900, 110401901, 110401907; acyl-coenzyme A thioesterase 7: ACOT7.
  (9Z,12Z,15Z)-Octadecatrienoyl-CoA => (6Z,9Z,12Z,15Z)-Octadecatetraenoyl-CoA. (9Z,12Z,15Z)-Octadecatrienoyl-CoA + 2 Ferrocytochrome b5 + Oxygen + 2 H+ <=> (6Z,9Z,12Z,15Z)-Octadecatetraenoyl-CoA + 2 Ferricytochrome b5 + 2 H2O (R07933, EC 1.14.19.3). Catalysed by acyl-CoA 6-desaturase (Delta-6 desaturase): FADS2.
  (9Z,12Z,15Z)-Octadecatrienoyl-CoA => (9Z,12Z,15Z)-Octadecatrienoic acid. (9Z,12Z,15Z)-Octadecatrienoyl-CoA + H2O <=> CoA + (9Z,12Z,15Z)-Octadecatrienoic acid (R08178, EC 3.1.2.2). Catalysed by acyl-coenzyme A thioesterase 1/2/4: 110401266, 110401900, 110401901, 110401907; acyl-coenzyme A thioesterase 7: ACOT7.
  Oleoyl-CoA => (6Z,9Z)-Octadecadienoyl-CoA. Oleoyl-CoA + 2 Ferrocytochrome b5 + Oxygen + 2 H+ <=> (6Z,9Z)-Octadecadienoyl-CoA + 2 Ferricytochrome b5 + 2 H2O (R12167, EC 1.14.19.3). Catalysed by acyl-CoA 6-desaturase (Delta-6 desaturase): FADS2.
  Stearoyl-CoA => Octadecanoic acid. Stearoyl-CoA + H2O <=> CoA + Octadecanoic acid (R08174, EC 3.1.2.2). Catalysed by acyl-coenzyme A thioesterase 1/2/4: 110401266, 110401900, 110401901, 110401907; acyl-coenzyme A thioesterase 7: ACOT7.
  Eicosanoyl-CoA => Icosanoic acid. Eicosanoyl-CoA + H2O <=> CoA + Icosanoic acid (R08175, EC 3.1.2.2). Catalysed by acyl-coenzyme A thioesterase 1/2/4: 110401266, 110401900, 110401901, 110401907.
  (9Z,12Z,15Z,18Z,21Z)-Tetracosapentaenoyl-CoA => (6Z,9Z,12Z,15Z,18Z,21Z)-Tetracosahexaenoyl-CoA. (9Z,12Z,15Z,18Z,21Z)-Tetracosapentaenoyl-CoA + 2 Ferrocytochrome b5 + Oxygen + 2 H+ <=> (6Z,9Z,12Z,15Z,18Z,21Z)-Tetracosahexaenoyl-CoA + 2 Ferricytochrome b5 + 2 H2O (R11110, EC 1.14.19.3). Catalysed by acyl-CoA 6-desaturase (Delta-6 desaturase): FADS2.
  (9Z,12Z,15Z,18Z)-Tetracosatetraenoyl-CoA => (6Z,9Z,12Z,15Z,18Z)-Tetracosapentaenoyl-CoA. (9Z,12Z,15Z,18Z)-Tetracosatetraenoyl-CoA + 2 Ferrocytochrome b5 + Oxygen + 2 H+ <=> (6Z,9Z,12Z,15Z,18Z)-Tetracosapentaenoyl-CoA + 2 Ferricytochrome b5 + 2 H2O (R11111, EC 1.14.19.3). Catalysed by acyl-CoA 6-desaturase (Delta-6 desaturase): FADS2.
  Icosenoyl-CoA => (8Z,11Z)-Icosadienoyl-CoA. Icosenoyl-CoA + 2 Ferrocytochrome b5 + Oxygen + 2 H+ <=> (8Z,11Z)-Icosadienoyl-CoA + 2 Ferricytochrome b5 + 2 H2O (R12168, EC 1.14.19.3). Catalysed by acyl-CoA 6-desaturase (Delta-6 desaturase): FADS2.
  (8Z,11Z)-Icosadienoyl-CoA => (5Z,8Z,11Z)-Icosatrienoyl-CoA. (8Z,11Z)-Icosadienoyl-CoA + 2 Ferrocytochrome b5 + Oxygen + 2 H+ <=> (5Z,8Z,11Z)-Icosatrienoyl-CoA + 2 Ferricytochrome b5 + 2 H2O (R12169, EC 1.14.19.44). Catalysed by acyl-CoA (8-3)-desaturase (Delta-5 desaturase): 110400732, 110400736, FADS1 (110401255).
  (11Z,14Z,17Z)-Icosatrienoyl-CoA => (8Z,11Z,14Z,17Z)-Icosatetraenoyl-CoA. (11Z,14Z,17Z)-Icosatrienoyl-CoA + 2 Ferrocytochrome b5 + Oxygen + 2 H+ <=> (8Z,11Z,14Z,17Z)-Icosatetraenoyl-CoA + 2 Ferricytochrome b5 + 2 H2O (R12170, EC 1.14.19.3). Catalysed by acyl-CoA 6-desaturase (Delta-6 desaturase): FADS2.
  (8Z,11Z,14Z,17Z)-Icosatetraenoyl-CoA => (5Z,8Z,11Z,14Z,17Z)-Icosapentaenoyl-CoA. (8Z,11Z,14Z,17Z)-Icosatetraenoyl-CoA + 2 Ferrocytochrome b5 + Oxygen + 2 H+ <=> (5Z,8Z,11Z,14Z,17Z)-Icosapentaenoyl-CoA + 2 Ferricytochrome b5 + 2 H2O (R11060, EC 1.14.19.44). Catalysed by acyl-CoA (8-3)-desaturase (Delta-5 desaturase): 110400732, 110400736, FADS1.
  (5Z,8Z,11Z,14Z,17Z)-Icosapentaenoyl-CoA => (5Z,8Z,11Z,14Z,17Z)-Icosapentaenoic acid. (5Z,8Z,11Z,14Z,17Z)-Icosapentaenoyl-CoA + H2O <=> CoA + (5Z,8Z,11Z,14Z,17Z)-Icosapentaenoic acid (R08179, EC 3.1.2.2). Catalysed by acyl-coenzyme A thioesterase 1/2/4: 110401266, 110401900, 110401901, 110401907.
  (11Z,14Z)-Icosadienoyl-CoA => 8,11,14-Eicosatrienoyl-CoA. (11Z,14Z)-Icosadienoyl-CoA + 2 Ferrocytochrome b5 + Oxygen + 2 H+ <=> 8,11,14-Eicosatrienoyl-CoA + 2 Ferricytochrome b5 + 2 H2O (R12171, EC 1.14.19.3). Catalysed by acyl-CoA 6-desaturase (Delta-6 desaturase): FADS2.
  8,11,14-Eicosatrienoyl-CoA => Dihomo-gamma-linolenate. 8,11,14-Eicosatrienoyl-CoA + H2O <=> CoA + Dihomo-gamma-linolenate (R08182, EC 3.1.2.2). Catalysed by acyl-coenzyme A thioesterase 1/2/4: 110401266, 110401900, 110401901, 110401907.
  8,11,14-Eicosatrienoyl-CoA => Arachidonyl-CoA. 8,11,14-Eicosatrienoyl-CoA + 2 Ferrocytochrome b5 + Oxygen + 2 H+ <=> Arachidonyl-CoA + 2 Ferricytochrome b5 + 2 H2O (R11059, EC 1.14.19.44). Catalysed by acyl-CoA (8-3)-desaturase (Delta-5 desaturase): 110400732, 110400736, FADS1.
  Arachidonyl-CoA => Arachidonate. Arachidonyl-CoA + H2O <=> CoA + Arachidonate (R08183, EC 3.1.2.2). Catalysed by acyl-coenzyme A thioesterase 1/2/4: 110401266, 110401900, 110401901, 110401907.
  Palmitoyl-CoA => Sapienoyl-CoA. Palmitoyl-CoA + 2 Ferrocytochrome b5 + Oxygen + 2 H+ <=> Sapienoyl-CoA + 2 Ferricytochrome b5 + 2 H2O (R12172, EC 1.14.19.3). Catalysed by acyl-CoA 6-desaturase (Delta-6 desaturase): FADS2.
  Palmitoyl-CoA => Palmitoleoyl-CoA. Palmitoyl-CoA + 2 Ferrocytochrome b5 + Oxygen + 2 H+ <=> Palmitoleoyl-CoA + 2 Ferricytochrome b5 + 2 H2O (R12173, EC 1.14.19.1). Catalysed by stearoyl-CoA desaturase (Delta-9 desaturase): SCD5, SCD.

## Other genes on the map
  ELOVL1 (110402577): elongation of very long chain fatty acids protein 1 [K10247; EC 2.3.1.199]
  ELOVL2 (110394508): elongation of very long chain fatty acids protein 2 [K10205; EC 2.3.1.199]
  ELOVL4 (110396530): elongation of very long chain fatty acids protein 4 [K10249; EC 2.3.1.199]
  ELOVL5 (110396020): elongation of very long chain fatty acids protein 5 [K10244; EC 2.3.1.199]
  ELOVL7 (110389646): elongation of very long chain fatty acids protein 7 [K10250; EC 2.3.1.199]
  110400838: acyl-coenzyme [K00659; EC 2.3.1.65, 3.1.2.27, 3.1.2.2]

## Compounds on the reference map, across all species
Palmitoyl-CoA; Arachidonate; Hexadecanoic acid; Stearoyl-CoA; Oleoyl-CoA; (9Z)-Octadecenoic acid; Oleoyl-[acyl-carrier protein]; Octadecanoic acid; Linoleate; Eicosanoyl-CoA; Linoleoyl-CoA; Arachidonyl-CoA; gamma-Linolenoyl-CoA; Dihomo-gamma-linolenate; 8,11,14-Eicosatrienoyl-CoA; Octadecanoyl-[acyl-carrier protein]; Hexadecanoyl-[acp]; Icosanoic acid; (6Z,9Z,12Z)-Octadecatrienoic acid; (9Z,12Z,15Z)-Octadecatrienoic acid; (5Z,8Z,11Z,14Z,17Z)-Icosapentaenoic acid; (4Z,7Z,10Z,13Z,16Z,19Z)-Docosahexaenoic acid; Docosanoic acid; Erucic acid; Tetracosanoic acid; (15Z)-Tetracosenoic acid; Linoleoyl-[acyl-carrier protein]; alpha-Linolenoyl-ACP; (9Z,12Z,15Z)-Octadecatrienoyl-CoA; (6Z,9Z,12Z,15Z)-Octadecatetraenoyl-CoA; (8Z,11Z,14Z,17Z)-Icosatetraenoyl-CoA; (5Z,8Z,11Z,14Z,17Z)-Icosapentaenoyl-CoA; (7Z,10Z,13Z,16Z,19Z)-Docosapentaenoyl-CoA; (9Z,12Z,15Z,18Z,21Z)-Tetracosapentaenoyl-CoA; (6Z,9Z,12Z,15Z,18Z,21Z)-Tetracosahexaenoyl-CoA; (4Z,7Z,10Z,13Z,16Z,19Z)-Docosahexaenoyl-CoA; (7Z,10Z,13Z,16Z)-Docosatetraenoyl-CoA; (9Z,12Z,15Z,18Z)-Tetracosatetraenoyl-CoA; (6Z,9Z,12Z,15Z,18Z)-Tetracosapentaenoyl-CoA; (4Z,7Z,10Z,13Z,16Z)-Docosapentaenoyl-CoA; (11Z,14Z,17Z)-Icosatrienoyl-CoA; (11Z,14Z)-Icosadienoyl-CoA; (7Z,10Z,13Z,16Z,19Z)-Docosapentaenoic acid; Icosatrienoic acid; Icosadienoic acid; Icosenoic acid; Adrenic acid; Docosanoyl-CoA; Tetracosanoyl-CoA; Icosenoyl-CoA; Docosenoyl-CoA; Tetracosenoyl-CoA; (13Z,16Z)-Docosadienoic acid; (13Z,16Z)-Docosadienoyl-CoA; Ximenoyl-CoA; Palmitoleoyl-CoA; Cerotoyl-CoA; Montanoyl-CoA; (6Z,9Z)-Octadecadienoyl-CoA; (8Z,11Z)-Icosadienoyl-CoA; (5Z,8Z,11Z)-Icosatrienoyl-CoA; (7Z,10Z,13Z)-Docosatrienoyl-CoA; Sapienoyl-CoA; cis-Vaccenoyl-CoA; Paullinoyl-CoA; (11Z,14Z,17Z,20Z,23Z)-Hexacosapentaenoyl-CoA; (13Z,16Z,19Z,22Z,25Z)-Octacosapentaenoyl-CoA; (8Z,11Z,14Z,17Z,20Z,23Z)-Hexacosahexaenoyl-CoA; (10Z,13Z,16Z,19Z,22Z,25Z)-Octacosahexaenoyl-CoA; (11Z,14Z,17Z,20Z)-Hexacosatetraenoyl-CoA; (13Z,16Z,19Z,22Z)-Octacosatetraenoyl-CoA; (8Z,11Z,14Z,17Z,20Z)-Hexacosapentaenoyl-CoA; (10Z,13Z,16Z,19Z,22Z)-Octacosapentaenoyl-CoA; (6Z,9Z)-Hexadecadienoyl-CoA

## Modules complete in this genome
  Fatty acid elongation in endoplasmic reticulum (M00415)
  beta-Oxidation, peroxisome, VLCFA (M00861)
